diacylglycerol biosynthesis (PUFA enrichment in oilseed)

Organism: Glycine max
Source: SoyCyc table of 20230103 (computationally predicted pathway/genome database)

Identifier: PWY-6804
Pathway class: Fatty Acid and Lipid Biosynthesis
Linked pathways: a phosphatidylcholine -> phospholipid desaturation; a 1,2-diacyl-sn-glycerol -> diacylglycerol and triacylglycerol biosynthesis
Evidence in the reference record: experimental
References: PMID 19833868

Summary (from the reference record of this pathway):
Triacyglycerols (TAG) from vegetable oils are a major source of essential fatty acids in human diet, namely polyunsaturated fatty acids (PUFA) linoleate (18:2) and linolenate (18:3). In oilseeds, TAG is synthesized via the Kennedy pathway, where the precursor diacylglycerol (DAG) is de novo synthesized from glycerol-3-phosphate. In addition to the Kennedy pathway, there are several other paths supplying DAG for TAG biosynthesis during seed development in plants [PMID 19329563]. Since further desaturation of 18:1 to form 18:2 and 18:3 occurs mainly in phosphatidylcholine (PC, see phospholipid desaturation), together, these alternative paths in converting PC to DAG can provide enrichment of the PUFA content in TAG. 1) reverse reaction of CDP-choline:1,2-diacylglycerol cholinephosphotransferase (CPT, 2.7.8.2) Radio tracer studies using microsomes isolated from developing safflower cotyledons indicated that CPT catalyzes a reversible exchange of diacylglycerol moieties between pools of PC and DAG. The maximum activity of CPT coincides with the maximum rate of accumulation of PC and TAG. It is very plausible that the releasing of PUFA-contained DAG from PC, catalyzed by the reverse activity of CPT, may contribute to the enrichment of PUFA in TAG. 2) phosphatidylcholine:diacylglycerol cholinephosphotransferase A novel enzyme was recently isolated from Arabidopsis [PMID 19833868]. The Arabidopsis phosphatidylcholine:diacylglycerol cholinephosphotransferase, encoded by ROD1, catalyzes the transfer of phosphocholine head group from PC to DAG. The interconversion of PC and DAG catalyzed by ROD1 provides a major route through which 18:1 (in DAG) enters PC for further desaturation, and in turn the PUFAs 18:2 and 18:3 (in PC) re-enter to the DAG pool for TAG biosynthesis. Arabidopsis ROD1 mutants had a 40% reduction of 18:2 and 18:3 in the seed TAG. It was postulated that a phospholipase C (3.1.4.3) activity may also generate DAG for TAG synthesis. However no such activity has been reported in developing seeds [PMID 19329563]. Besides the paths depicted here, an acyl editing mechanism also exists that can further enrich PUFA in oilseed TAG [PMID 19329563].

Reactions in order:
1. a phosphatidylcholine + a 1,2-diacyl-sn-glycerol => a 1,2-diacyl-sn-glycerol + a phosphatidylcholine (EC 2.7.8; RXN-12386)
   no enzyme is linked to this step in the database
2. a phosphatidylcholine + CMP + H+ => a 1,2-diacyl-sn-glycerol + CDP-choline (EC 2.7.8.2; RXN-5781)
   enzyme: diacylglycerol cholinephosphotransferase, encoded by Glyma.02G128300, Glyma.12G081900, Glyma.08G213100, Glyma.07G029800, AAPT1

Genes (5): Glyma.02G128300, Glyma.12G081900, Glyma.08G213100, Glyma.07G029800, AAPT1
